Hypericibacter-adhaerens (paromita98/RECONSTRUCTION-OF-GENOME-SCALE-METABOLIC-MODEL): L-leucine degradation III
Organism: Hypericibacter adhaerens
21 reactions and 4 genes.

1. Ethanol:NAD+ oxidoreductase, EC 1.1.1.1
   NAD + Ethanol ⇌ H+ + NADH + Acetaldehyde  (cytosol)
   Genes: NZ_CP042582_1_1403109_1404215

2. Glycerol:NAD+ oxidoreductase, EC 1.1.1.21, 1.1.1.139
   NAD + Glycerol ⇌ H+ + NADH + D-Glyceraldehyde  (cytosol)
   Genes: NZ_CP042582_1_1403109_1404215 or NZ_CP042582_1_4538686_4539510 or NZ_CP042582_1_4682220_4681402

3. L-Leucine:2-oxoglutarate aminotransferase, EC 2.6.1.42
   2-Oxoglutarate + L-Leucine ⇌ L-Glutamate + 4MOP  (cytosol)
   Genes: NZ_CP042582_1_1066852_1067685

4. L-Valine:2-oxoglutarate aminotransferase, EC 2.6.1.42
   2-Oxoglutarate + L-Valine ⇌ L-Glutamate + 3-Methyl-2-oxobutanoate  (cytosol)
   Genes: NZ_CP042582_1_1066852_1067685

5. L-Isoleucine:2-oxoglutarate aminotransferase, EC 2.6.1.42
   2-Oxoglutarate + L-Isoleucine ⇌ L-Glutamate + 3MOP  (cytosol)
   Genes: NZ_CP042582_1_1066852_1067685

6. (3S)-3-Methyl-2-oxopentanoate carboxy-lyase, EC 4.1.1.72
   H+ + 3MOP → CO2 + 2-Methylbutanal  (cytosol)

7. Retinol:NAD+ oxidoreductase, EC 1.1.1.1
   NAD + Retinol ⇌ H+ + NADH + Retinal  (cytosol)
   Genes: NZ_CP042582_1_1403109_1404215

8. Propane-1,3-diol:NAD+ 1-oxidoreductase, EC 1.1.1.1
   H+ + NADH + Propanal ⇌ NAD + Optal  (cytosol)
   Genes: NZ_CP042582_1_1403109_1404215

9. Phenylethylalcohol:NAD+ oxidoreductase, EC 1.1.1.1
   NAD + 2-phenylethanol ⇌ H+ + NADH + alpha-Tolualdehyde  (cytosol)
   Genes: NZ_CP042582_1_1403109_1404215

10. 4-Hydroxyphenylethanol:NAD+ oxidoreductase, EC 1.1.1.1
   NAD + Tyrosol ⇌ H+ + NADH + 4-Hydroxyphenylacetaldehyde  (cytosol)
   Genes: NZ_CP042582_1_1403109_1404215

11. rxn03282, EC 1.1.1.1
   NAD + 5beta-Cholestane-3alpha,7alpha,26-triol ⇌ H+ + NADH + 3alpha,7alpha-Dihydroxy-5beta-cholestan-26-al  (cytosol)
   Genes: NZ_CP042582_1_1403109_1404215

12. 3,4-Dihydroxyphenylethyleneglycol:NAD+ oxidoreductase, EC 1.1.1.1
   NAD + 3,4-Dihydroxyphenylethyleneglycol ⇌ H+ + NADH + 3,4-Dihydroxymandelaldehyde  (cytosol)
   Genes: NZ_CP042582_1_1403109_1404215

13. 3-Methylbutanol:NAD(P) oxidoreductase, EC 1.1.1.1
   NAD + Isoamyl alcohol ⇌ H+ + NADH + 3-Methylbutanal  (cytosol)
   Genes: NZ_CP042582_1_1403109_1404215

14. 1-hydroxymethylnaphthalene:NAD+ oxidoreductase, EC 1.1.1.1
   NAD + 1-Naphthalenemethanol ⇌ H+ + NADH + 1-Naphthaldehyde  (cytosol)
   Genes: NZ_CP042582_1_1403109_1404215

15. (2-naphthyl)methanol:NAD+ oxidoreductase, EC 1.1.1.1
   NAD + (2-Naphthyl)methanol ⇌ H+ + NADH + 2-Naphthaldehyde  (cytosol)
   Genes: NZ_CP042582_1_1403109_1404215

16. Trichloroethanol:NAD+ oxidoreductase, EC 1.1.1.1
   H+ + NADH + Chloral hydrate → H2O + NAD + Trichloroethanol  (cytosol)
   Genes: NZ_CP042582_1_1403109_1404215

17. alcophosphamide:NAD+ oxidoreductase, EC 1.1.1.1
   H+ + NADH + Aldophosphamide ⇌ NAD + Alcophosphamide  (cytosol)
   Genes: NZ_CP042582_1_1403109_1404215

18. 2-phenyl-1,3-propanediol monocarbamate:NAD+ oxidoreductase, EC 1.1.1.1
   NAD + 2-Phenyl-1,3-propanediol monocarbamate ⇌ H+ + NADH + 3-Carbamoyl-2-phenylpropionaldehyde  (cytosol)
   Genes: NZ_CP042582_1_1403109_1404215

19. 4-hydroxy-5-phenyltetrahydro-1,3-oxazin-2-one:NAD+ oxidoreductase, EC 1.1.1.1
   NAD + 4-Hydroxy-5-phenyltetrahydro-1,3-oxazin-2-one ⇌ H+ + NADH + 5-Phenyl-1,3-oxazinane-2,4-dione  (cytosol)
   Genes: NZ_CP042582_1_1403109_1404215

20. trans-3-Chloro-2-propene-1-ol:NAD+ oxidoreductase, EC 1.1.1.1
   NAD + trans-3-Chloro-2-propene-1-ol ⇌ H+ + NADH + 3-Chloroallyl aldehyde  (cytosol)
   Genes: NZ_CP042582_1_1403109_1404215

21. cis-3-Chloro-2-propene-1-ol:NAD+ oxidoreductase, EC 1.1.1.1
   NAD + cis-3-Chloro-2-propene-1-ol ⇌ H+ + NADH + cis-3-Chloroallyl aldehyde  (cytosol)
   Genes: NZ_CP042582_1_1403109_1404215